pyrimidine deoxyribonucleosides degradation in Hypericibacter adhaerens
Subsystem of Hypericibacter-adhaerens (paromita98/RECONSTRUCTION-OF-GENOME-SCALE-METABOLIC-MODEL), a genome-scale metabolic model of Hypericibacter adhaerens. It holds 4 reactions.

1. Uridine:phosphate alpha-D-ribosyltransferase, EC 2.4.2.2, 2.4.2.3
   Phosphate + Uridine <-> Uracil + Ribose 1-phosphate  (cytosol)

2. deoxyuridine:orthophosphate 2-deoxy-D-ribosyltransferase, EC 2.4.2.1
   Phosphate + Deoxyuridine <-> Uracil + deoxyribose-1-phosphate  (cytosol)

3. Deoxyguanosine:orthophosphate ribosyltransferase, EC 2.4.2.1
   Phosphate + Deoxyguanosine <-> Guanine + deoxyribose-1-phosphate  (cytosol)

4. Deoxyinosine:orthophosphate ribosyltransferase, EC 2.4.2.1
   Phosphate + Deoxyinosine <-> HYXN + deoxyribose-1-phosphate  (cytosol)